Organism: Sequoiadendron giganteum
Source: MapMan bin assignment (PLAZA 5.0)

Genes assigned to this bin (1):
- SEGI_00661

MapMan bin: Vesicle trafficking > ER export trafficking > vesicle tethering > TRAPP-I tethering complex > component TRAPPC2/TRS20
Identifier: 22.1.3.1.2
Parent bin: Vesicle trafficking > ER export trafficking > vesicle tethering > TRAPP-I tethering complex
